Organism: Daucus carota
Source: MapMan bin assignment (PLAZA 5.0)

Genes assigned to this bin (5):
DCAR_020770, DCAR_013373, DCAR_009150, DCAR_005569, DCAR_015054

MapMan bin: Redox homeostasis > ascorbate-based redox regulation > monodehydroascorbate reductase (MDAR)
Identifier: 10.5.2
Parent bin: Redox homeostasis > ascorbate-based redox regulation
